D-alanine biosynthesis in Actinomadura kijaniata

Class: Amino-acid biosynthesis. Proteins placed by automatic annotation (unreviewed entries).

Sub-pathway: D-alanine from L-alanine
Step 1 of 1: alanine racemase (EC 5.1.1.1). Genes: HNR61_006093 (A0A7W3LU83)
  L-alanine = D-alanine [RHEA:20249]
